# Cell cycle - Malurus melanocephalus (red-backed fairy wren)
KEGG pathway mmea04110
Organism: Malurus melanocephalus (red-backed fairy wren) (Eukaryotes > Animals > Birds > Passeriformes)
The steps and any description are KEGG's general ones. This genome's genes are matched to them by orthology.
Class: Cellular Processes > Cell growth and death

Interactions and regulation (reference wiring, genes placed by orthology):
* Key: -> activation, -| inhibition, => induced expression, =| repressed expression, --- binding, -+- dissociation, ..> indirect effect, -/- lost interaction, ... state change.
* GSK3B -| CCND1/CCND2/CCND3 (phosphorylation)
* the complex of RBL1 + E2F5/E2F4 + TFDP1/TFDP2 =| MYC
* MYC -| ZBTB17
* ZBTB17 => CDKN2B/130577581 [CDKN2B]
* CDKN2B/130577581 [CDKN2B] -| the complex of CDK6 + CCND1/CCND2/CCND3
* the complex of CDK6 + CCND1/CCND2/CCND3 -| RBL1/RBL2; RB1 (phosphorylation)
* RBL1/RBL2 -+- the complex of TFDP1/TFDP2 + E2F5/E2F4
* RB1 -+- the complex of TFDP1/TFDP2 + E2F1/E2F2/E2F3
* the complex of TFDP1/TFDP2 + E2F1/E2F2/E2F3 => CCNE2/CCNE1
* the complex of 130586878 [SMAD4] + SMAD2/SMAD3 => CDKN2B/130577581 [CDKN2B]; CDKN1A
* the complex of 130586878 [SMAD4] + SMAD2/SMAD3 =| MYC
* CDKN1A -| the complex of CDK6 + CCND1/CCND2/CCND3; the complex of CDK2 + CCNE2/CCNE1; the complex of CDK2 + CCNA1/CCNA2
* the complex of CDK2 + CCNE2/CCNE1 -| CDKN1B/CDKN1C; RB1 (phosphorylation)
* CDKN1B/CDKN1C --- the complex of CDK6 + CCND1/CCND2/CCND3
* CDKN1B/CDKN1C -| the complex of CDK2 + CCNA1/CCNA2
* the complex of CDK2 + CCNA1/CCNA2 -| CDC6; RB1; E2F1/E2F2/E2F3; FZR1 (phosphorylation)
* TGFB2/TGFB3 -> SMAD2/SMAD3 (indirect effect)
* the complex of SKP1/CUL1/RBX1 + SKP2 -| CDKN1B/CDKN1C; CDKN1A (ubiquitination)
* MDM2 -| RB1
* ATM/ATR -> CHEK1/CHEK2 (phosphorylation)
* CHEK1/CHEK2 -| CDC25A; 130579757 [CDC25B] (phosphorylation)
* CDC25A -> CDK6; CDK2; CDK1 (dephosphorylation)
* 130579757 [CDC25B] -> CDK1 (dephosphorylation)
* TTK -> 130575686 [MAD1] (phosphorylation)
* 130575686 [MAD1] -> MAD2L1/MAD2L2
* CDKN2C -| the complex of CDK6 + CCND1/CCND2/CCND3
* GADD45A/GADD45B/GADD45G -> PCNA
* GADD45A/GADD45B/GADD45G -| CCNB2/130572228 [CCNB1]
* PCNA -| the complex of CDK6 + CCND1/CCND2/CCND3
* SFN -| CCNB2/130572228 [CCNB1]
* BUB1 --- BUB3
* YWHAQ group (YWHAQ, YWHAB, YWHAZ, YWHAE, YWHAG, YWHAH) --- 130579757 [CDC25B]
* the complex of BUB1B + MAD2L1/MAD2L2 + BUB3 -| ANAPC1 group (ANAPC1, ANAPC2, CDC27, ANAPC4, ANAPC5, CDC16, ANAPC7, CDC23, ANAPC10, ANAPC11, CDC26, ANAPC13, ANAPC15, ANAPC16, 130587295 [APC7])
* the complex of CDC20 + ANAPC1 group -| PTTG1 (ubiquitination)
* the complex of CDC20 + ANAPC1 group -> the complex of FZR1 + ANAPC1 group (indirect effect)
* the complex of FZR1 + ANAPC1 group -| PLK1 (ubiquitination)
* PLK1 -> 130579757 [CDC25B] (phosphorylation)
* the complex of CDK7 + CCNH -> CDK1; CDK2 (phosphorylation)
* the complex of CDK1 + CCNA1/CCNA2 phosphorylates RB1
* the complex of CDK1 + CCNB2/130572228 [CCNB1] -> PLK1 (phosphorylation)
* the complex of SKP1/CUL1/RBX1 + SKP2 -| the complex of CDK2 + CCNE2/CCNE1 (ubiquitination)
* ABL1 --- RB1
* HDAC2 --- RB1
* WEE1/WEE2 -| CDK1 (phosphorylation)
* CDKN1A -| FBXO5 (indirect effect)
* the complex of FBXO5 + ANAPC1 group -| FZR1
* CDC14A/CDC14B -> the complex of FZR1 + ANAPC1 group (dephosphorylation)

Genes:
* CCND1 (130577556): G1/S-specific cyclin-D1 [K04503]
* CCND2 (130581573): G1/S-specific cyclin-D2 isoform X1 [K10151]
* CCND3 (130586210): G1/S-specific cyclin-D3 [K10152]
* CDK6 (130582320): cyclin-dependent kinase 6 isoform X1 [K02091; EC 2.7.11.22]
* RB1 (130574252): retinoblastoma-associated protein [K06618]
* RBL1 (130579683): retinoblastoma-like protein 1 isoform X1 [K04681]
* RBL2 (130572743): retinoblastoma-like protein 2 [K16332]
* ABL1 (130581774): tyrosine-protein kinase ABL1 isoform X1 [K06619; EC 2.7.10.2]
* HDAC2 (130589062): histone deacetylase 2 [K06067; EC 3.5.1.98]
* E2F1 (130581202): transcription factor E2F1 [K17454]
* E2F2 (130586234): transcription factor E2F2 [K09389]
* E2F3 (130580419): transcription factor E2F3 isoform X1 [K06620]
* E2F5 (130576437): transcription factor E2F5 isoform X1 [K04682]
* E2F4 (130585117): transcription factor E2F4 isoform X1 [K04682]
* TFDP1 (130572154): transcription factor Dp-1 isoform X1 [K04683]
* TFDP2 (130574010): transcription factor Dp-2 isoform X1 [K09392]
* GSK3B (130579446): glycogen synthase kinase-3 beta isoform X1 [K03083; EC 2.7.11.26]
* TGFB2 (130585664): transforming growth factor beta-2 proprotein [K13376]
* TGFB3 (130579221): transforming growth factor beta-3 proprotein [K13377]
* SMAD2 (130574534): mothers against decapentaplegic homolog 2 isoform X1 [K04500]
* SMAD3 (130577137): mothers against decapentaplegic homolog 3 isoform X1 [K23605]
* 130586878: mothers against decapentaplegic homolog 4-like [K04501]
* MYC (130574989): myc proto-oncogene protein [K04377]
* ZBTB17 (130581838): zinc finger and BTB domain-containing protein 17 isoform X1 [K10500]
* 130577581: cyclin-dependent kinase inhibitor 2A-like isoform X1 [K04685]
* CDKN2B (130577583): cyclin-dependent kinase 4 inhibitor B [K04685]
* CDKN2C (130574077): cyclin-dependent kinase 4 inhibitor C [K06622]
* CDKN1B (130577821): cyclin-dependent kinase inhibitor 1B [K06624]
* CDKN1C (130577049): cyclin-dependent kinase inhibitor 1C [K09993]
* CDKN1A (130578867): cyclin-dependent kinase inhibitor 1 [K06625]
* CCNE2 (130576004): G1/S-specific cyclin-E2 [K06626]
* CCNE1 (130577659): G1/S-specific cyclin-E1 [K06626]
* CDK2 (130586891): cyclin-dependent kinase 2 [K02206; EC 2.7.11.22]
* SKP1 (130576572): S-phase kinase-associated protein 1 [K03094]
* CUL1 (130584535): cullin-1 isoform X1 [K03347]
* RBX1 (130587945): E3 ubiquitin-protein ligase RBX1 [K03868; EC 2.3.2.32]
* SKP2 (130572771): S-phase kinase-associated protein 2 isoform X1 [K03875]
* CCNA1 (130580467): cyclin-A1 [K06627]
* CCNA2 (130582081): LOW QUALITY PROTEIN: cyclin-A2 [K06627]
* CDC6 (130584982): cell division control protein 6 homolog [K02213]
* CDT1 (130584473): DNA replication factor Cdt1 [K10727]
* ORC1 (130574061): origin recognition complex subunit 1 [K02603]
* ORC3 (130582150): origin recognition complex subunit 3 isoform X1 [K02605]
* ORC4 (130582992): origin recognition complex subunit 4 [K02606]
* ORC5 (130572662): origin recognition complex subunit 5 [K02607]
* ORC6 (130579110): origin recognition complex subunit 6 [K02608]
* MCM2 (130589098): DNA replication licensing factor MCM2 [K02540; EC 5.6.2.3]
* MCM3 (130583078): DNA replication licensing factor MCM3 isoform X1 [K02541; EC 5.6.2.3]
* MCM4 (130572952): DNA replication licensing factor MCM4 [K02212; EC 5.6.2.3]
* MCM5 (130586465): DNA replication licensing factor MCM5 [K02209; EC 5.6.2.3]
* MCM6 (130573815): DNA replication licensing factor MCM6 [K02542; EC 5.6.2.3]
* MCM7 (130587412): DNA replication licensing factor MCM7 [K02210; EC 5.6.2.3]
* CDC45 (130575303): cell division control protein 45 homolog [K06628]
* TICRR (130573408): treslin [K26117]
* MTBP (130574711): mdm2-binding protein [K26116]
* CDC7 (130578202): cell division cycle 7-related protein kinase isoform X1 [K02214; EC 2.7.11.1]
* DBF4 (130583611): protein DBF4 homolog A [K06629]
* DBF4B (130585226): protein DBF4 homolog B [K06629]
* CDK1 (130574884): cyclin-dependent kinase 1 [K02087; EC 2.7.11.22, 2.7.11.23]
* 130572228: G2/mitotic-specific cyclin-B1-like [K05868]
* CCNB2 (130584516): G2/mitotic-specific cyclin-B2 [K21770]
* 130579757: uncharacterized protein LOC130579757 isoform X1 [K05866; EC 3.1.3.48]
* YWHAQ (130576648): 14-3-3 protein theta [K16197]
* YWHAB (130573465): 14-3-3 protein beta/alpha isoform X1 [K16197]
* YWHAZ (130573687): 14-3-3 protein zeta/delta [K16197]
* YWHAE (130586165): 14-3-3 protein epsilon [K06630]
* YWHAG (130577768): 14-3-3 protein gamma [K16198]
* YWHAH (130578048): 14-3-3 protein eta [K16198]
* PLK1 (130576508): serine/threonine-protein kinase PLK1 [K06631; EC 2.7.11.21]
* WEE1 (130575667): wee1-like protein kinase [K06632; EC 2.7.11.1]
* WEE2 (130578415): wee1-like protein kinase 2 isoform X1 [K06632; EC 2.7.11.1]
* CCNH (130582901): cyclin-H isoform X1 [K06634]
* CDK7 (130572283): cyclin-dependent kinase 7 [K02202; EC 2.7.11.22, 2.7.11.23]
* ANAPC1 (130582837): anaphase-promoting complex subunit 1 [K03348]
* ANAPC2 (130580698): anaphase-promoting complex subunit 2 [K03349]
* CDC27 (130582469): cell division cycle protein 27 homolog isoform X1 [K03350]
* ANAPC4 (130572983): anaphase-promoting complex subunit 4 [K03351]
* ANAPC5 (130580357): anaphase-promoting complex subunit 5 [K03352]
* CDC16 (130572195): cell division cycle protein 16 homolog isoform X1 [K03353]
* ANAPC7 (130580346): anaphase-promoting complex subunit 7 [K03354]
* 130587295: anaphase-promoting complex subunit 7 [K03354]
* CDC23 (130584355): cell division cycle protein 23 homolog [K03355]
* ANAPC10 (130579482): anaphase-promoting complex subunit 10 [K03357]
* ANAPC11 (130582001): anaphase-promoting complex subunit 11 isoform X1 [K03358]
* CDC26 (130584743): anaphase-promoting complex subunit CDC26 [K03359]
* ANAPC13 (130581497): anaphase-promoting complex subunit 13 [K12456]
* ANAPC15 (130579880): anaphase-promoting complex subunit 15 [K25228]
* ANAPC16 (130582431): anaphase-promoting complex subunit 16 [K25229]
* CDC20 (130589329): cell division cycle protein 20 homolog isoform X1 [K03363]
* PTTG1 (130584007): securin [K06635]
* SMC1B (130583173): structural maintenance of chromosomes protein 1B isoform X1 [K06636]
* SMC3 (130579046): structural maintenance of chromosomes protein 3 [K06669]
* RAD21 (130574526): double-strand-break repair protein rad21 homolog [K06670]
* RAD21L1 (130573560): double-strand-break repair protein rad21-like protein 1 [K06670]
* 130585442: cohesin subunit SA-1 [K06671]
* STAG2 (130573308): cohesin subunit SA-2 isoform X1 [K06671]
* 130574735: cohesin subunit SA-2-like isoform X1 [K06671]
* ATRX (130575902): transcriptional regulator ATRX [K10779]
* DDX11 (130589004): ATP-dependent DNA helicase DDX11 isoform X1 [K11273; EC 5.6.2.7]
* NIPBL (130572773): nipped-B-like protein isoform X1 [K06672]
* MAU2 (130584806): MAU2 chromatid cohesion factor homolog [K11266]
* HDAC8 (130578731): histone deacetylase 8 isoform X1 [K11405; EC 3.5.1.98]
* 130587481: N-acetyltransferase ESCO2-like [K11268; EC 2.3.1.-]
* ESCO1 (130572905): N-acetyltransferase ESCO1 isoform X1 [K11268; EC 2.3.1.-]
* PDS5A (130576839): sister chromatid cohesion protein PDS5 homolog A isoform X1 [K11267]
* PDS5B (130583731): sister chromatid cohesion protein PDS5 homolog B isoform X1 [K11267]
* WAPL (130576621): wings apart-like protein homolog isoform X1 [K25163]
* SGO1 (130582775): shugoshin 1 [K11580]
* PPP2CB (130585859): serine/threonine-protein phosphatase 2A catalytic subunit beta isoform [K04382; EC 3.1.3.16]
* PPP2CA (130576568): serine/threonine-protein phosphatase 2A catalytic subunit alpha isoform [K04382; EC 3.1.3.16]
* PPP2R5D (130585781): serine/threonine-protein phosphatase 2A 56 kDa regulatory subunit delta isoform isoform X1 [K11584]
* PPP2R5A (130573011): serine/threonine-protein phosphatase 2A 56 kDa regulatory subunit alpha isoform [K11584]
* PPP2R5C (130573370): serine/threonine-protein phosphatase 2A 56 kDa regulatory subunit gamma isoform isoform X1 [K11584]
* PPP2R5E (130584861): serine/threonine-protein phosphatase 2A 56 kDa regulatory subunit epsilon isoform isoform X1 [K11584]
* NDC80 (130572893): kinetochore protein NDC80 homolog [K11547]
* KNL1 (130583359): kinetochore scaffold 1 [K11542]
* TTK (130575506): dual specificity protein kinase TTK [K08866; EC 2.7.12.1]
* 130575686: mitotic spindle assembly checkpoint protein MAD1-like [K06679]
* MAD2L1 (130586615): mitotic spindle assembly checkpoint protein MAD2A [K02537]
* MAD2L2 (130583056): mitotic spindle assembly checkpoint protein MAD2B [K13728]
* BUB1B (130586548): mitotic checkpoint serine/threonine-protein kinase BUB1 beta [K06637; EC 2.7.11.1]
* BUB3 (130583494): mitotic checkpoint protein BUB3 isoform X1 [K02180]
* BUB1 (130582853): mitotic checkpoint serine/threonine-protein kinase BUB1 [K02178; EC 2.7.11.1]
* TRIP13 (130581127): pachytene checkpoint protein 2 homolog [K22399]
* MAD2L1BP (130575990): MAD2L1-binding protein [K26093]
* FZR1 (130579829): fizzy-related protein homolog [K03364]
* FBXO5 (130584936): F-box only protein 5 [K10292]
* CDC14A (130572557): dual specificity protein phosphatase CDC14A [K06639; EC 3.1.3.16, 3.1.3.48]
* CDC14B (130584544): dual specificity protein phosphatase CDC14B isoform X1 [K06639; EC 3.1.3.16, 3.1.3.48]
* CREBBP (130577217): CREB-binding protein isoform X1 [K04498; EC 2.3.1.48]
* EP300 (130587957): histone acetyltransferase p300 [K04498; EC 2.3.1.48]
* PRKDC (130572951): DNA-dependent protein kinase catalytic subunit [K06642; EC 2.7.11.1]
* ATR (130574011): serine/threonine-protein kinase ATR [K06640; EC 2.7.11.1]
* ATM (130577267): serine-protein kinase ATM [K04728; EC 2.7.11.1]
* MDM2 (130580165): E3 ubiquitin-protein ligase Mdm2 isoform X1 [K06643; EC 2.3.2.27]
* GADD45A (130585490): growth arrest and DNA damage-inducible protein GADD45 alpha [K04402]
* GADD45B (130586751): growth arrest and DNA damage-inducible protein GADD45 beta [K04402]
* GADD45G (130584776): growth arrest and DNA damage-inducible protein GADD45 gamma [K04402]
* PCNA (130584214): proliferating cell nuclear antigen [K04802]
* SFN (130586818): 14-3-3 protein sigma [K06644]
* CHEK1 (130583027): serine/threonine-protein kinase Chk1 [K02216; EC 2.7.11.1]
* CHEK2 (130579619): serine/threonine-protein kinase Chk2 [K06641; EC 2.7.11.1]
* CDC25A (130574572): M-phase inducer phosphatase 1 [K06645; EC 3.1.3.48]
